Molybdopterin biosynthesis in Komagataeibacter sucrofermentans

Class: Cofactor biosynthesis. Proteins placed by automatic annotation (unreviewed entries).

Member: molybdopterin synthase (EC 2.8.1.12). Genes: CFR77_12735 (A0A318QKZ4), CFR77_11600 (A0A318QT36)
  2 [molybdopterin-synthase sulfur-carrier protein]-C-terminal-Gly-aminoethanethioate + cyclic pyranopterin phosphate + H2O = molybdopterin + 2 [molybdopterin-synthase sulfur-carrier protein]-C-terminal Gly-Gly + 2 H(+) [RHEA:26333]
Member: molybdopterin molybdotransferase (EC 2.10.1.1). Genes: CFR77_04985 (A0A318QLE7)
  adenylyl-molybdopterin + molybdate = Mo-molybdopterin + AMP + H(+) [RHEA:35047]
Member: GTP 3',8-cyclase (EC 4.1.99.22). Genes: moaA (CFR77_12720, A0A318QG79), moaA (CFR77_04870, A0A318QPK1)
  GTP + AH2 + S-adenosyl-L-methionine = (8S)-3',8-cyclo-7,8-dihydroguanosine 5'-triphosphate + 5'-deoxyadenosine + L-methionine + A + H(+) [RHEA:49576]
Member: cyclic pyranopterin monophosphate synthase (EC 4.6.1.17). Genes: moaC (CFR77_08845, A0A318QNP9)
  (8S)-3',8-cyclo-7,8-dihydroguanosine 5'-triphosphate = cyclic pyranopterin phosphate + diphosphate [RHEA:49580]
Other members. Genes: moaB (CFR77_13390, A0A318QE82)
